L-isoleucine biosynthesis in Myroides phaeus

Class: Amino-acid biosynthesis. Proteins placed by automatic annotation (unreviewed entries).

Sub-pathway: 2-oxobutanoate from L-threonine
Step 1 of 1: threonine ammonia-lyase (EC 4.3.1.19). Genes: ilvA (SAMN05421818_11028, A0A1G8ECE1)
  L-threonine = 2-oxobutanoate + NH4(+) [RHEA:22108]

Sub-pathway: L-isoleucine from 2-oxobutanoate
Step 1 of 4: acetolactate synthase (EC 2.2.1.6). Genes: SAMN05421818_11025 (A0A1G8EC71), SAMN05421818_11026 (A0A1G8ECA2)
  2 pyruvate + H(+) = (2S)-2-acetolactate + CO2 [RHEA:25249]
Step 3 of 4: dihydroxy-acid dehydratase (EC 4.2.1.9). Genes: ilvD (SAMN05421818_11024, A0A1G8EBH5)
  (2R)-2,3-dihydroxy-3-methylbutanoate = 3-methyl-2-oxobutanoate + H2O [RHEA:24809]
  (2R,3R)-2,3-dihydroxy-3-methylpentanoate = (S)-3-methyl-2-oxopentanoate + H2O [RHEA:27694]
Step 4 of 4: branched-chain-amino-acid transaminase (EC 2.6.1.42). Genes: SAMN05421818_10645 (A0A1G8D914)
  L-isoleucine + 2-oxoglutarate = (S)-3-methyl-2-oxopentanoate + L-glutamate [RHEA:24801]
  L-leucine + 2-oxoglutarate = 4-methyl-2-oxopentanoate + L-glutamate [RHEA:18321]
  L-valine + 2-oxoglutarate = 3-methyl-2-oxobutanoate + L-glutamate [RHEA:24813]
Step 4 of 4: branched-chain-amino-acid transaminase (EC 2.6.1.42). Genes: ilvE (SAMN05421818_11023, A0A1G8EC51)
  L-isoleucine + 2-oxoglutarate = (S)-3-methyl-2-oxopentanoate + L-glutamate [RHEA:24801]
  L-valine + 2-oxoglutarate = 3-methyl-2-oxobutanoate + L-glutamate [RHEA:24813]
  L-leucine + 2-oxoglutarate = 4-methyl-2-oxopentanoate + L-glutamate [RHEA:18321]

Not placed at a step:
Other members. Genes: SAMN05421818_11027 (A0A1G8EC94)
